A KEGG organism pathway
Organism: Leptotrichia alba (Prokaryotes > Bacteria > Fusobacteriota > Leptotrichia)
Genes are placed on KEGG's reference pathway by orthology. The organism may not use every step.
Only part of this genome's gene assignments is listed here.

Reaction sequence 1 (genes listed for only part of it)
1. CO2 + D-Ribulose 1,5-bisphosphate => 3-Phospho-D-glycerate. Reaction R00024.
2. 3-Phospho-D-glycerate => 3-Phospho-D-glyceroyl phosphate. ATP + 3-Phospho-D-glycerate <=> ADP + 3-Phospho-D-glyceroyl phosphate (R01512, EC 2.7.2.3). Catalysed by phosphoglycerate kinase: pgk (AB8B28_02615).
3. 3-Phospho-D-glyceroyl phosphate => D-Glyceraldehyde 3-phosphate. D-Glyceraldehyde 3-phosphate + Orthophosphate + NAD+ <=> 3-Phospho-D-glyceroyl phosphate + NADH + H+ (R01061, EC 1.2.1.12). Catalysed by glyceraldehyde 3-phosphate dehydrogenase (phosphorylating): gap (AB8B28_00460).
4. D-Glyceraldehyde 3-phosphate <=> Glycerone phosphate (R01015, EC 5.3.1.1). Catalysed by triosephosphate isomerase (TIM): tpiA (AB8B28_03665).
5. D-Glyceraldehyde 3-phosphate + Glycerone phosphate => D-Fructose 1,6-bisphosphate. Reaction R01068.
6. D-Fructose 1,6-bisphosphate => D-Fructose 6-phosphate. Reaction R00762.
7. D-Fructose 6-phosphate + D-Glyceraldehyde 3-phosphate <=> D-Erythrose 4-phosphate + D-Xylulose 5-phosphate (R01067, EC 2.2.1.1). Catalysed by transketolase: AB8B28_01965.
8. D-Erythrose 4-phosphate + Glycerone phosphate => Sedoheptulose 1,7-bisphosphate. Reaction R01829.
9. From the product of step 7: D-Erythrose 4-phosphate + D-Fructose 6-phosphate => Sedoheptulose 7-phosphate + D-Glyceraldehyde 3-phosphate. Reaction R08575.
10. From the product of step 8: Sedoheptulose 1,7-bisphosphate => Sedoheptulose 7-phosphate. Reaction R01845.
11. Sedoheptulose 7-phosphate + D-Glyceraldehyde 3-phosphate <=> D-Ribose 5-phosphate + D-Xylulose 5-phosphate (R01641, EC 2.2.1.1). Catalysed by transketolase: AB8B28_01965.
12. D-Ribose 5-phosphate <=> D-Ribulose 5-phosphate (R01056, EC 5.3.1.6). Catalysed by ribose 5-phosphate isomerase B: rpiB (AB8B28_05510).
13. From the product of step 11: D-Xylulose 5-phosphate => D-Ribulose 5-phosphate. D-Ribulose 5-phosphate <=> D-Xylulose 5-phosphate (R01529, EC 5.1.3.1). Catalysed by ribulose-phosphate 3-epimerase: rpe (AB8B28_11480).
14. D-Ribulose 5-phosphate => D-Ribulose 1,5-bisphosphate. Reaction R01523.

Reaction sequence 2 (genes listed for only part of it)
1. Phosphoenolpyruvate => Oxaloacetate. Orthophosphate + Oxaloacetate <=> H2O + Phosphoenolpyruvate + CO2 (R00345, EC 4.1.1.31). Catalysed by phosphoenolpyruvate carboxylase: ppc (AB8B28_11000).
2. Oxaloacetate <=> L-Aspartate. Reaction R00355.
3. L-Aspartate <=> Oxaloacetate. Reaction R00355.
4. Oxaloacetate => Phosphoenolpyruvate. ATP + Oxaloacetate <=> ADP + Phosphoenolpyruvate + CO2 (R00341, EC 4.1.1.49). Catalysed by phosphoenolpyruvate carboxykinase (ATP): pckA (AB8B28_11800).

Name of this pathway: Carbon fixation in photosynthetic organisms - Leptotrichia alba
KEGG pathway lala00710
Class: Metabolism > Energy metabolism
